Organism: Arachidicoccus rhizosphaerae. Proteins placed by automatic annotation (unreviewed entries).

Sub-pathway: glycine from L-serine
Step 1 of 1: glycine hydroxymethyltransferase (EC 2.1.2.1). Genes: glyA (SAMN05192529_113106, A0A1H4A8C2)
  (6R)-5,10-methylene-5,6,7,8-tetrahydrofolate + glycine + H2O = (6S)-5,6,7,8-tetrahydrofolate + L-serine [RHEA:15481]

Pathway: glycine biosynthesis (amino-acid biosynthesis) in Arachidicoccus rhizosphaerae.
